Transferases: glycosyltransferases (EC 2.4) in the metabolic network rhea_ORYSJ of Oryza sativa subsp. japonica (Rice)

- ATP phosphoribosyltransferase: diphosphate + 1-(5-phospho-beta-D-ribosyl)-ATP <=> 5-phospho-alpha-D-ribose 1-diphosphate + ATP [generic compartment 1]. Genes: LOC_Os03g04169. EC 2.4.2.17
- monogalactosyldiacylglycerol synthase: UDP + a 1,2-diacyl-3-O-(beta-D-galactosyl)-sn-glycerol <=> UDP-alpha-D-galactose + a 1,2-diacyl-sn-glycerol [generic compartment 1]. Genes: LOC_Os09g25580 or LOC_Os08g20420 or LOC_Os02g55910. EC 2.4.1.46
- NDP-glucose--starch glucosyltransferase: [(1->4)-alpha-D-glucosyl](n) + an NDP-alpha-D-glucose <=> [(1->4)-alpha-D-glucosyl](n+1) + a ribonucleoside 5'-diphosphate [generic compartment 1]. Genes: LOC4340018. EC 2.4.1.242
- galactolipid galactosyltransferase: a 1,2-diacyl-sn-glycerol + a 1,2-diacyl-3-O-[beta-D-galactosyl-(1->6)-beta-D-galactosyl]-sn-glycerol <=> 2 a 1,2-diacyl-3-O-(beta-D-galactosyl)-sn-glycerol [generic compartment 1]. Genes: LOC4351127. EC 2.4.1.184
- sucrose synthase: D-fructose + an NDP-alpha-D-glucose <=> sucrose + a ribonucleoside 5'-diphosphate [generic compartment 1]. Genes: LOC_Os03g28330 or LOC_Os06g09450 or B1056G08.118 or LOC_Os03g22120 or LOC_Os04g24430 or LOC_Os02g58480 or LOC_Os04g17650. EC 2.4.1.13
- starch synthase: [(1->4)-alpha-D-glucosyl](n) + ADP-alpha-D-glucose <=> [(1->4)-alpha-D-glucosyl](n+1) + ADP [generic compartment 1]. Genes: LOC_Os06g06560 or LOC_Os10g30156 or LOC_Os02g51070 or LOC4340567 or LOC9268758. EC 2.4.1.21
- cellulose synthase (UDP-forming): [(1->4)-beta-D-glucosyl](n) + UDP-alpha-D-glucose <=> [(1->4)-beta-D-glucosyl](n+1) + UDP [generic compartment 1]. Genes: LOC4337958 or LOC4334515 or LOC4343049 or LOC4324625 or LOC4334710 or LOC4342850 or LOC4348853 or LOC4342699 or LOC4347093 or LOC107276400. EC 2.4.1.12
- dolichyl-diphosphooligosaccharide--protein glycotransferase: L-asparaginyl-[protein] + a di-trans,poly-cis-dolichyl diphosphooligosaccharide <=> N(4)-(oligosaccharide-(1->4)-N-acetyl-beta-D-glucosaminyl-(1->4)-N-acetyl-beta-D-glucosaminyl)-L-asparaginyl-[protein] + a di-trans,poly-cis-dolichyl diphosphate [generic compartment 1]. Genes: LOC_Os05g44360 or LOC_Os04g57890. EC 2.4.99.18
- protein O-GlcNAc transferase: 3-O-(N-acetyl-beta-D-glucosaminyl)-L-seryl-[protein] + UDP <=> L-seryl-[protein] + UDP-N-acetyl-alpha-D-glucosamine [generic compartment 1]. Genes: LOC_Os08g44510. EC 2.4.1.255
- protein O-GlcNAc transferase: L-threonyl-[protein] + UDP-N-acetyl-alpha-D-glucosamine <=> 3-O-(N-acetyl-beta-D-glucosaminyl)-L-threonyl-[protein] + UDP [generic compartment 1]. Genes: LOC_Os08g44510. EC 2.4.1.255
- 2-hydroxyflavanone C-glucosyltransferase: UDP + a 3'-(beta-D-glucopyranosyl)-2'-hydroxy-beta-oxodihydrochalcone <=> UDP-alpha-D-glucose + a 3'-hydro-2'-hydroxy-beta-oxodihydrochalcone [generic compartment 1]. Genes: LOC9266253. EC 2.4.1.360
- cysteine-dependent adenosine diphosphate thiazole synthase: [ADP-thiazole synthase]-L-cysteine + NAD(+) + glycine <=> [ADP-thiazole synthase]-dehydroalanine + nicotinamide + ADP-5-ethyl-4-methylthiazole-2-carboxylate + 3 H2O [generic compartment 1]. Genes: DR8. EC 2.4.2.60
- nicotinate-nucleotide diphosphorylase (carboxylating): nicotinate beta-D-ribonucleotide + diphosphate + CO2 <=> 5-phospho-alpha-D-ribose 1-diphosphate + 2 H(+) + quinolinate [generic compartment 1]. Genes: LOC4347802. EC 2.4.2.19
- orotate phosphoribosyltransferase: orotidine 5'-phosphate + diphosphate <=> 5-phospho-alpha-D-ribose 1-diphosphate + orotate [generic compartment 1]. Genes: B1147A04.37 or B1147A04.39. EC 2.4.2.10
- sucrose-phosphate synthase: UDP + sucrose 6(F)-phosphate + H(+) <=> beta-D-fructose 6-phosphate + UDP-alpha-D-glucose [generic compartment 1]. Genes: LOC4324364 or LOC_Os02g09170 or LOC4341642 or LOC_Os08g20660 or LOC_Os11g12810. EC 2.4.1.14
- galactinol--sucrose galactosyltransferase: raffinose + myo-inositol <=> sucrose + alpha-D-galactosyl-(1->3)-1D-myo-inositol [generic compartment 1]. Genes: LOC_Os01g07530. EC 2.4.1.82
